Organism: Cardamine hirsuta
Source: MapMan bin assignment (PLAZA 5.0)

Genes assigned to this bin (3):
- CARHR027940
- CARHR236270
- CARHR279700

MapMan bin: Phytohormone action > signalling peptides > NCRP (non-cysteine-rich-peptide) category > IDL-peptide activity > IDA/IDL-peptide receptor (HAESA)
Identifier: 11.10.1.5.2
Parent bin: Phytohormone action > signalling peptides > NCRP (non-cysteine-rich-peptide) category > IDL-peptide activity
